phaeogem Chordaria linearis: NADPH repair (prokaryotes)
Organism: Chordaria linearis
4 reactions and 5 genes.

1. RXN-20456
   NADPH + H2O → (R)-NADPHX  (cytosol)

2. (6R)-6beta-hydroxy-1,4,5,6-tetrahydronicotinamide-adenine-dinucleotide-phosphate 6-epimerase (RXN-13142)
   (R)-NADPHX → (S)-NADPHX  (cytosol)
   Genes: (C_linearis_contig25_6416_1) or (C_linearis_contig69_14266_1) or (C_linearis_contig24_6097_1 and C_linearis_contig112_1515_1) or (C_linearis_contig112_1515_1)

3. (6S)-6beta-hydroxy-1,4,5,6-tetrahydronicotinamide-adenine-dinucleotide-phosphate hydro-lyase (ADP-hydrolysing; NADPH-forming) (RXN-13141)
   (S)-NADPHX + ADP → NADPH + AMP + phosphate + H+  (cytosol)
   Genes: C_linearis_contig28_7151_1

4. RXN-20457
   NADPH + H2O → (S)-NADPHX  (cytosol)